MapMan bin: RNA biosynthesis > transcriptional regulation > transcription factor (ELF3)
Species: Trifolium pratense
Database: MapMan bin assignment (PLAZA 5.0)
Identifier: 15.5.27
Parent bin: RNA biosynthesis > transcriptional regulation

Genes assigned to this bin (4):
TPR.G13003 TPR.G25357 TPR.G8759 TPR.G981
